Tricarboxylic acid cycle in Salinicola socius

Class: Carbohydrate metabolism. Proteins placed by automatic annotation (unreviewed entries).

Sub-pathway: succinate from succinyl-CoA (ligase route)
Step 1 of 1: succinate--CoA ligase (ADP-forming) (EC 6.2.1.5); succinate--CoA ligase (GDP-forming) (EC 6.2.1.4). Genes: sucD (BTW07_09445, A0A1Q8SSF1), sucC (BTW07_09450, A0A1Q8SSF6)
  succinate + ATP + CoA = succinyl-CoA + ADP + phosphate [RHEA:17661]
  GTP + succinate + CoA = succinyl-CoA + GDP + phosphate [RHEA:22120]

Sub-pathway: fumarate from succinate (eukaryal route)
Step 1 of 1: succinate dehydrogenase (EC 1.3.5.1). Genes: BTW07_09475 (A0A1Q8SSF7)
  a quinone + succinate = fumarate + a quinol [RHEA:40523]

Sub-pathway: (S)-malate from fumarate
Step 1 of 1: fumarate hydratase (EC 4.2.1.2). Genes: aspA (BTW07_15875, A0A1Q8SP99)
  (S)-malate = fumarate + H2O [RHEA:12460]

Sub-pathway: oxaloacetate from (S)-malate (quinone route)
Step 1 of 1: malate dehydrogenase (quinone) (EC 1.1.5.4). Genes: mqo (BTW07_02790, A0A1Q8SWT1)
  (S)-malate + a quinone = a quinol + oxaloacetate [RHEA:46012]

Sub-pathway: isocitrate from oxaloacetate
Step 1 of 2: citrate synthase (unknown stereospecificity) (EC 2.3.3.16); citrate (Si)-synthase (EC 2.3.3.1). Genes: BTW07_09490 (A0A1Q8SSG9)
  oxaloacetate + acetyl-CoA + H2O = citrate + CoA + H(+) [RHEA:16845]
Step 1 of 2: citrate synthase (unknown stereospecificity) (EC 2.3.3.16); citrate (Si)-synthase (EC 2.3.3.1); 2-methylcitrate synthase (EC 2.3.3.5). Genes: BTW07_12395 (A0A1Q8SQH7)
  oxaloacetate + acetyl-CoA + H2O = citrate + CoA + H(+) [RHEA:16845]
  propanoyl-CoA + oxaloacetate + H2O = (2S,3S)-2-methylcitrate + CoA + H(+) [RHEA:23780]
Step 2 of 2: aconitate hydratase (EC 4.2.1.3). Genes: BTW07_00495 (A0A1Q8SX30)
  citrate = D-threo-isocitrate [RHEA:10336]
Step 2 of 2: aconitate hydratase (EC 4.2.1.3); 2-methylisocitrate dehydratase (EC 4.2.1.99). Genes: BTW07_10715 (A0A1Q8SS12)
  citrate = D-threo-isocitrate [RHEA:10336]
  (2S,3R)-3-hydroxybutane-1,2,3-tricarboxylate = 2-methyl-cis-aconitate + H2O [RHEA:17941]

Not placed at a step:
Other members. Genes: BTW07_09480 (A0A1Q8SSK4), BTW07_01120 (A0A1Q8SXF4)
